Oxidative phosphorylation in Pisolithus tinctorius Marx 270

Class: Energy metabolism. Proteins placed by automatic annotation (unreviewed entries).

Member: cytochrome-c oxidase (EC 7.1.1.9). Genes: M404DRAFT_172884 (A0A0C3MUH3)
  4 Fe(II)-[cytochrome c] + O2 + 8 H(+)(in) = 4 Fe(III)-[cytochrome c] + 2 H2O + 4 H(+)(out) [RHEA:11436]
Other members. Genes: M404DRAFT_128202 (A0A0C3KMA5), M404DRAFT_19574 (A0A0C3KTP1), M404DRAFT_426805 (A0A0C3P1X0)
